Organism: Pistricoccus aurantiacus. Proteins placed by automatic annotation (unreviewed entries).

Sub-pathway: L-seryl-tRNA(Sec) from L-serine and tRNA(Sec)
Step 1 of 1: serine--tRNA ligase (EC 6.1.1.11). Genes: serS (FGL86_15855, A0A5B8STE4)
  tRNA(Sec) + L-serine + ATP = L-seryl-tRNA(Sec) + AMP + diphosphate + H(+) [RHEA:42580]
  tRNA(Ser) + L-serine + ATP = L-seryl-tRNA(Ser) + AMP + diphosphate + H(+) [RHEA:12292]

Pathway: selenocysteinyl-tRNA(Sec) biosynthesis (aminoacyl-trna biosynthesis) in Pistricoccus aurantiacus.
